Reactions with no subsystem in Comamonas terrigena FDAARGOS 394 pRIID 98
Subsystem of AGORA2 Comamonas terrigena FDAARGOS 394 pRIID 98, a genome-scale metabolic model of Comamonas terrigena FDAARGOS 394 pRIID 98, version 2.01. It holds 17 reactions and 13 genes.

1. ATP synthase (four protons for one ATP), periplasmatic
   ADP [cytosol] + 4 H+ [periplasm] + phosphate [cytosol] => ATP [cytosol] + H2O [cytosol] + 3 H+ [cytosol]

2. cytochrome-c oxidase (2 protons), EC 1.9.3.1
   2 Ferrocytochrome C + 2 H+ + 0.5 O2 => 2 Ferricytochrome c + H2O  (cytosol)
   Genes: (CRM82_RS13315 or CRM82_RS07800) or CRM82_RS10355 or CRM82_RS07805 or CRM82_RS10350 or CRM82_RS10345 or CRM82_RS10340 or CRM82_RS07820
   MetaNetX MNXR68605

3. cytochrome-c oxidase (H+/e- = 2), periplasmatic
   2 Ferrocytochrome C [cytosol] + 6 H+ [cytosol] + 0.5 O2 [cytosol] => 2 Ferricytochrome c [cytosol] + H2O [cytosol] + 4 H+ [periplasm]

4. cytochrome oxidase bd (ubiquinol-8: 2 protons), periplasmatic
   2 H+ [cytosol] + 0.5 O2 [cytosol] + Ubiquinol-8 [cytosol] => H2O [cytosol] + 2 H+ [periplasm] + Ubiquinone-8 [cytosol]

5. formate dehydrogenase (quinone-8: 2 protons), periplasmatic
   Formate [cytosol] + 3 H+ [cytosol] + Ubiquinone-8 [cytosol] => CO2 [cytosol] + 2 H+ [periplasm] + Ubiquinol-8 [cytosol]

6. ferredoxin oxidoreductase, EC 1.18.1.2
   Reduced ferredoxin + NADP+ <=> Oxidized ferredoxin + H+ + NADPH  (cytosol)
   Genes: CRM82_RS03450
   MetaNetX MNXR2293

7. hydrogenase (ubiquinone-8: 2 protons), periplasmatic
   Hydrogen [cytosol] + 2 H+ [cytosol] + Ubiquinone-8 [cytosol] => 2 H+ [periplasm] + Ubiquinol-8 [cytosol]

8. NADH dehydrogenase (ubiquinone-8 ), EC 1.6.5.3
   H+ + NADH + Ubiquinone-8 => NAD+ + Ubiquinol-8  (cytosol)
   Genes: CRM82_RS08685
   MetaNetX MNXR83430

9. NADH dehydrogenase (ubiquinone-8 & 3.5 protons), periplasmatic
   4.5 H+ [cytosol] + NADH [cytosol] + Ubiquinone-8 [cytosol] => 3.5 H+ [periplasm] + NAD+ [cytosol] + Ubiquinol-8 [cytosol]

10. NADH dehydrogenase (demethylmenaquinone-8 & 0 protons), EC 1.6.5.3
   2-Demethylmenaquinone 8 + H+ + NADH => 2-Demethylmenaquinol 8 + NAD+  (cytosol)
   Genes: CRM82_RS08685
   MetaNetX MNXR26765

11. Nitrate reductase (Ubiquinol-8), periplasmatic
   2 H+ [cytosol] + Nitrate [cytosol] + Ubiquinol-8 [cytosol] => H2O [cytosol] + 2 H+ [periplasm] + Nitrite [cytosol] + Ubiquinone-8 [cytosol]

12. nitrite Reductase (NADH), EC 1.7.1.15
   5 H+ + 3 NADH + Nitrite => 2 H2O + 3 NAD+ + Ammonium  (cytosol)
   Genes: CRM82_RS13355 and CRM82_RS13365 and CRM82_RS13360
   MetaNetX MNXR83471

13. Nitrite reductase (NADP), EC 1.7.1.4
   5 H+ + 3 NADPH + Nitrite => 2 H2O + 3 NADP+ + Ammonium  (cytosol)
   Genes: CRM82_RS13355 or CRM82_RS13360
   MetaNetX MNXR83472

14. cytochrome oxidase bd (menaquinol-8: 2 protons), periplasmatic
   2 H+ [cytosol] + Menaquinol 8 [cytosol] + 0.5 O2 [cytosol] => H2O [cytosol] + 2 H+ [periplasm] + Menaquinone 8 [cytosol]

15. NADH dehydrogenase (menaquinone-8 & 0 protons), EC 1.6.5.3
   H+ + Menaquinone 8 + NADH => Menaquinol 8 + NAD+  (cytosol)
   Genes: CRM82_RS08685
   MetaNetX MNXR83428

16. Nitrate reductase (Menaquinol-8), periplasmatic
   2 H+ [cytosol] + Menaquinol 8 [cytosol] + Nitrate [cytosol] => H2O [cytosol] + 2 H+ [periplasm] + Menaquinone 8 [cytosol] + Nitrite [cytosol]

17. bio1
   0.0079397 10-Formyltetrahydrofolate + 0.0079397 2-Demethylmenaquinone 8 + 0.0079397 5-Methyltetrahydrofolate + 0.0079397 acyl carrier protein + 0.0018061 Peptidoglycan polymer (n subunits) + 0.0079397 Adenosylcobalamin + 0.26756 L-alanine + 0.0079397 S-Adenosyl-L-methionine + 0.1934 L-arginine + 0.14833 L-asparagine + 0.14833 L-aspartate + 41.2914 ATP + 0.0079397 calcium(2+) + 0.0079397 Chloride + 0.0085871 cardiolipin (tetraoctadecanoyl, n-C18:0) + 0.0085871 cardiolipin (14-methyl-hexadecanoyl, anteiso-C17) + 0.0085871 cardiolipin (15-methyl-hexadecanoyl, iso-C17) + 0.0079397 CoA + 0.0079397 Co2+ + 0.025039 core oligosaccharide lipid A + 0.026124 CTP + 0.0079397 Cu2+ + 0.056954 L-cysteine + 0.0094042 dATP + 0.017465 dCTP + 0.017465 dGTP + DNA replication + 0.02504 dTDP-L-rhamnose + 0.0094042 dTTP + 0.0079397 FAD + 0.0079397 Fe2+ + 0.0079397 Fe3+ + 0.261 L-glutamine + 0.261 L-glutamate + 0.40933 Glycine + 0.0079397 Reduced glutathione + 0.042403 GTP + 41.257 H+ + 0.081948 L-histidine + 0.27043 L-isoleucine + 0.0079397 potassium + 0.02504 KDO(2)-lipid IV(A) with laurate + 0.34746 L-leucine + 0.3237 L-lysine + 0.1135 L-methionine + 0.0079397 magnesium + 0.0079397 Mn2+ + 0.0079397 Menaquinone 8 + 0.0079397 NAD+ + 0.0079397 NADP+ + 0.0085871 phosphatidylethanolamine (dioctadecanoyl, n-C18:0) + 0.0085871 Phosphatidylethanolamine (14-methyl-hexadecanoyl, anteiso-C17) + 0.0085871 Phosphatidylethanolamine (15-methyl-hexadecanoyl, iso-C17) + 0.0085871 Phosphatidylglycerol (dioctadecanoyl, n-C18:0) + 0.0085871 Phosphatidylglycerol (14-methyl-hexadecanoyl, anteiso-C17) + 0.0085871 Phosphatidylglycerol (15-methyl-hexadecanoyl, iso-C17) + 0.17619 L-phenylalanine + 0.0079397 Protoheme + 0.16103 L-proline + Protein biosynthesis + 0.0079397 Putrescine + 0.0079397 Pyridoxal 5-phosphate + 0.0079397 Ubiquinone-8 + 0.0079397 Riboflavin + RNA transcription + 0.21675 L-serine + 0.0079397 Siroheme + 0.0079397 sulfate + 0.0079397 Spermidine + 0.0079397 5,6,7,8-Tetrahydrofolate + 0.0079397 Thiamine diphosphate + 0.18684 L-threonine + 0.054496 L-tryptophan + 0.11104 L-tyrosine + 0.0018061 Undecaprenyl diphosphate + 0.028225 UTP + 0.30772 L-valine + 0.0079397 Zinc => 0.0072242 Peptidoglycan polymer (n-1 subunits) + 41.257 ADP + 0.0079397 apoprotein + Produced biomass + 0.0079397 Cobinamide + 0.0079397 5,6-Dimethylbenzimidazole + 45.354 H2O + 41.2491 phosphate + 0.18488 Diphosphate  (cytosol)

Genes: CRM82_RS13315, CRM82_RS07800, CRM82_RS10355, CRM82_RS07805, CRM82_RS10350, CRM82_RS10345, CRM82_RS10340, CRM82_RS07820, CRM82_RS03450, CRM82_RS08685, CRM82_RS13355, CRM82_RS13365, CRM82_RS13360